# Glycine, serine and threonine metabolism - Cyanidioschyzon merolae
KEGG pathway cme00260
Organism: Cyanidioschyzon merolae (Eukaryotes > Plants > Red algae > Bangiophyceae)
Derived from the reference map by orthology, which does not show that the pathway is active here.
Class: Metabolism > Amino acid metabolism

Serine is derived from 3-phospho-D-glycerate, an intermediate of glycolysis, and glycine is derived from serine. Threonine is an essential amino acid, which animals cannot synthesize. In bacteria and plants, threonine is derived from aspartate.

## Glycine cleavage system (module M00621, complete in this genome)
(1) Glycine + Lipoylprotein <=> [Protein]-S8-aminomethyldihydrolipoyllysine + CO2 (R03425, EC 1.4.4.2). Catalysed by glycine cleavage system P protein (glycine dehydrogenase): CYME_CMR282C.
(2) [Protein]-S8-aminomethyldihydrolipoyllysine + Tetrahydrofolate <=> Dihydrolipoylprotein + 5,10-Methylenetetrahydrofolate + Ammonia (R04125, EC 2.1.2.10). Catalysed by glycine cleavage system T protein (aminomethyltransferase): CYME_CMG086C.
(3) Dihydrolipoylprotein => Lipoylprotein. Dihydrolipoylprotein + NAD+ <=> Lipoylprotein + NADH + H+ (R03815, EC 1.8.1.4). Catalysed by dihydrolipoyl dehydrogenase: CYME_CMM299C, CYME_CMQ234C.
(4) From the substrate of step 2: Glycine + Tetrahydrofolate => Ammonia + 5,10-Methylenetetrahydrofolate. Glycine + Tetrahydrofolate + NAD+ <=> 5,10-Methylenetetrahydrofolate + Ammonia + CO2 + NADH + H+ (R01221, EC 1.4.1.27). Catalysed by glycine cleavage system P protein (glycine dehydrogenase): CYME_CMR282C; dihydrolipoyl dehydrogenase: CYME_CMM299C, CYME_CMQ234C; glycine cleavage system T protein (aminomethyltransferase): CYME_CMG086C; glycine cleavage system H protein: CYME_CMF098C.

## Cysteine biosynthesis, homocysteine + serine => cysteine (module M00338, complete in this genome)
(1) L-Serine + L-Homocysteine => L-Cystathionine. L-Serine + L-Homocysteine <=> L-Cystathionine + H2O (R01290, EC 4.2.1.22). Catalysed by cystathionine beta-synthase: CYME_CMS037C.
(2) L-Cystathionine <=> L-Cysteine. L-Cystathionine + H2O <=> L-Cysteine + Ammonia + 2-Oxobutanoate (R01001, EC 4.4.1.1). Catalysed by cystathionine gamma-lyase: CYME_CMT389C.

## Threonine biosynthesis, aspartate => homoserine => threonine (module M00018, partly present)
(1) L-Aspartate => 4-Phospho-L-aspartate. ATP + L-Aspartate <=> ADP + 4-Phospho-L-aspartate (R00480, EC 2.7.2.4). Catalysed by aspartate kinase: CYME_CMJ016C; bifunctional aspartokinase / homoserine dehydrogenase 1: CYME_CMN129C.
(2) 4-Phospho-L-aspartate => L-Aspartate 4-semialdehyde. L-Aspartate 4-semialdehyde + Orthophosphate + NADP+ <=> 4-Phospho-L-aspartate + NADPH + H+ (R02291, EC 1.2.1.11). Catalysed by aspartate-semialdehyde dehydrogenase: CYME_CMG123C.
(3) L-Aspartate 4-semialdehyde <=> L-Homoserine. L-Homoserine + NAD+ <=> L-Aspartate 4-semialdehyde + NADH + H+ (R01773, EC 1.1.1.3). Catalysed by bifunctional aspartokinase / homoserine dehydrogenase 1: CYME_CMN129C. Alternatively: L-Homoserine + NADP+ <=> L-Aspartate 4-semialdehyde + NADPH + H+ (R01775, EC 1.1.1.3). Catalysed by bifunctional aspartokinase / homoserine dehydrogenase 1: CYME_CMN129C.
(4) L-Homoserine => O-Phospho-L-homoserine. Reaction R01771. No gene is listed for this step.
(5) O-Phospho-L-homoserine => L-Threonine. O-Phospho-L-homoserine + H2O <=> L-Threonine + Orthophosphate (R01466, EC 4.2.3.1). Catalysed by threonine synthase: CYME_CMR339C.

## Serine biosynthesis, glycerate-3P => serine (module M00020, partly present)
(1) 3-Phospho-D-glycerate <=> 3-Phosphonooxypyruvate. 3-Phospho-D-glycerate + NAD+ <=> 3-Phosphonooxypyruvate + NADH + H+ (R01513, EC 1.1.1.95). Catalysed by D-3-phosphoglycerate dehydrogenase / 2-oxoglutarate reductase: CYME_CMC149C.
(2) 3-Phosphonooxypyruvate <=> O-Phospho-L-serine. O-Phospho-L-serine + 2-Oxoglutarate <=> 3-Phosphonooxypyruvate + L-Glutamate (R04173, EC 2.6.1.52). Catalysed by phosphoserine aminotransferase: CYME_CMT252C.
(3) O-Phospho-L-serine => L-Serine. Reaction R00582. No gene is listed for this step.

## Further reactions
* Glycine <=> L-Serine. 5,10-Methylenetetrahydrofolate + Glycine + H2O <=> Tetrahydrofolate + L-Serine (R00945, EC 2.1.2.1). Catalysed by glycine hydroxymethyltransferase: CYME_CMI091C, CYME_CMN332C, CYME_CMO142C.
* L-Serine => Pyruvate. L-Serine <=> Pyruvate + Ammonia (R00220, EC 4.3.1.17, 4.3.1.19). Catalysed by threonine dehydratase: CYME_CMR420C; L-serine/L-threonine ammonia-lyase: CYME_CMR455C.
* Glycine => Glyoxylate. Glycine + H2O + Oxygen <=> Glyoxylate + Ammonia + Hydrogen peroxide (R00366, EC 1.4.3.3). Catalysed by D-amino-acid oxidase: CYME_CMM177C.
* Glycine <=> L-2-Amino-3-oxobutanoic acid. Acetyl-CoA + Glycine <=> CoA + L-2-Amino-3-oxobutanoic acid (R00371, EC 2.3.1.29). Catalysed by glycine C-acetyltransferase: CYME_CMO139C.
* Aminoacetone => Methylglyoxal. Aminoacetone + H2O + Oxygen <=> Methylglyoxal + Ammonia + Hydrogen peroxide (R02529, EC 1.4.3.21). Catalysed by primary-amine oxidase: CYME_CMI002C, CYME_CMS002C, CYME_CMT003C.
* Glycine <=> Glyoxylate. Glycine + 2-Oxoglutarate <=> Glyoxylate + L-Glutamate (R00372, EC 2.6.1.44). Catalysed by alanine-glyoxylate transaminase / serine-glyoxylate transaminase / serine-pyruvate transaminase: CYME_CMS429C.
* L-Threonine => 2-Oxobutanoate. L-Threonine <=> 2-Oxobutanoate + Ammonia (R00996, EC 4.3.1.19). Catalysed by threonine dehydratase: CYME_CMR420C; L-serine/L-threonine ammonia-lyase: CYME_CMR455C.
* L-Threonine => L-2-Amino-3-oxobutanoic acid. L-Threonine + NAD+ <=> L-2-Amino-3-oxobutanoic acid + NADH + H+ (R01465, EC 1.1.1.103). Catalysed by threonine 3-dehydrogenase: CYME_CMR237C.
* L-Serine <=> Hydroxypyruvate. L-Serine + Pyruvate <=> Hydroxypyruvate + L-Alanine (R00585, EC 2.6.1.51). Catalysed by alanine-glyoxylate transaminase / serine-glyoxylate transaminase / serine-pyruvate transaminase: CYME_CMS429C.
* L-Serine <=> Glycine. L-Serine + Glyoxylate <=> Hydroxypyruvate + Glycine (R00588, EC 2.6.1.45). Catalysed by alanine-glyoxylate transaminase / serine-glyoxylate transaminase / serine-pyruvate transaminase: CYME_CMS429C.
* L-Serine => L-Cysteine. L-Serine + Hydrogen sulfide <=> L-Cysteine + H2O (R00891, EC 4.2.1.22). Catalysed by cystathionine beta-synthase: CYME_CMS037C.
* L-Serine => L-Tryptophan. L-Serine + Indoleglycerol phosphate <=> L-Tryptophan + D-Glyceraldehyde 3-phosphate + H2O (R02722, EC 4.2.1.20). Catalysed by tryptophan synthase alpha chain: trpA (CymeCp007); tryptophan synthase beta chain: CYME_CMJ191C.
* D-Glycerate <=> Hydroxypyruvate. D-Glycerate + NAD+ <=> Hydroxypyruvate + NADH + H+ (R01388, EC 1.1.1.29, 1.1.1.81). Catalysed by glyoxylate/hydroxypyruvate reductase: CYME_CMQ289C; glycerate dehydrogenase: CYME_CMS425C.
* D-Glycerate <=> Hydroxypyruvate. D-Glycerate + NADP+ <=> Hydroxypyruvate + NADPH + H+ (R01392, EC 1.1.1.79, 1.1.1.81). Catalysed by glyoxylate/hydroxypyruvate reductase: CYME_CMQ289C.
* D-Glycerate => 3-Phospho-D-glycerate. ATP + D-Glycerate <=> ADP + 3-Phospho-D-glycerate (R01514, EC 2.7.1.31). Catalysed by D-glycerate 3-kinase: CYME_CMK141C.
* 2-Phospho-D-glycerate <=> 3-Phospho-D-glycerate (R01518, EC 5.4.2.12). Catalysed by 2,3-bisphosphoglycerate-independent phosphoglycerate mutase: CYME_CMK188C.

## Compounds on the reference map, across all species
CO2; Ammonia; Pyruvate; Glycine; Glyoxylate; L-Aspartate; L-Serine; L-Tryptophan; L-Cysteine; Tetrahydrofolate; 2-Oxobutanoate; Choline; 5,10-Methylenetetrahydrofolate; Hydroxypyruvate; L-Threonine; 3-Phospho-D-glycerate; Sarcosine; D-Glycerate; L-Homoserine; Creatine; 5-Aminolevulinate; L-Aspartate 4-semialdehyde; Methylglyoxal; Betaine aldehyde; Guanidinoacetate; 2-Phospho-D-glycerate; Betaine; D-Serine; 1,3-Diaminopropane; O-Phospho-L-serine; N,N-Dimethylglycine; O-Phospho-L-homoserine; [Protein]-S8-aminomethyldihydrolipoyllysine; Aminoacetone; Lipoylprotein; L-Cystathionine; Phosphatidylserine; Dihydrolipoylprotein; 4-Phospho-L-aspartate; (R)-1-Aminopropan-2-ol; 3-Phosphonooxypyruvate; L-2,4-Diaminobutanoate; L-2-Amino-3-oxobutanoic acid; L-Allothreonine; Ectoine; N(gamma)-Acetyldiaminobutyrate; 5-Hydroxyectoine; N(alpha)-Acetyl-L-2,4-diaminobutyrate

## Modules complete in this genome
* Cysteine biosynthesis, homocysteine + serine => cysteine (M00338)
* Glycine cleavage system (M00621)

## Related pathways
* Glycolysis / Gluconeogenesis; Citrate cycle (TCA cycle); Purine metabolism; Alanine, aspartate and glutamate metabolism; Cysteine and methionine metabolism; Valine, leucine and isoleucine biosynthesis; Lysine biosynthesis; Arginine and proline metabolism; Cyanoamino acid metabolism; D-Amino acid metabolism; Glycerophospholipid metabolism; Sphingolipid metabolism; Pyruvate metabolism; Glyoxylate and dicarboxylate metabolism; Propanoate metabolism; Porphyrin metabolism; Sulfur metabolism
